Acetyl-CoA biosynthesis in Saccharopolyspora flava

Class: Metabolic intermediate biosynthesis. Proteins placed by automatic annotation (unreviewed entries).

Sub-pathway: acetyl-CoA from acetate
Step 1 of 2: acetate kinase (EC 2.7.2.1). Genes: ackA (SAMN05660874_02470, A0A1I6RPE9)
  acetate + ATP = acetyl phosphate + ADP [RHEA:11352]
